Organism: Pyramidobacter porci. Proteins placed by automatic annotation (unreviewed entries).

Sub-pathway: D-glycero-alpha-D-manno-heptose 7-phosphate and D-glycero-beta-D-manno-heptose 7-phosphate from sedoheptulose 7-phosphate
Step 1 of 1: D-sedoheptulose-7-phosphate isomerase (EC 5.3.1.28). Genes: gmhA (FYJ74_01025, A0A6L5YAY0)
  2 D-sedoheptulose 7-phosphate = D-glycero-alpha-D-manno-heptose 7-phosphate + D-glycero-beta-D-manno-heptose 7-phosphate [RHEA:27489]

Pathway: D-glycero-D-manno-heptose 7-phosphate biosynthesis (carbohydrate biosynthesis) in Pyramidobacter porci.
